Protein ubiquitination in Cytospora chrysosperma

Class: Protein modification. Proteins placed by automatic annotation (unreviewed entries).

Other members. Genes: VSDG_10004 (A0A423V8C4), VSDG_08054 (A0A423VF97), VSDG_08398 (A0A423VG99), VSDG_08127 (A0A423VHD4), VSDG_06549 (A0A423VNX9), VSDG_05149 (A0A423VY55), VSDG_04488 (A0A423W4S0), VSDG_03740 (A0A423W6C5), VSDG_03856 (A0A423W7V9), VSDG_03291 (A0A423WB76), VSDG_03246 (A0A423WB80), VSDG_02029 (A0A423WDG8), VSDG_02615 (A0A423WFZ7), VSDG_00768 (A0A423WL09), VSDG_00591 (A0A423WPK3), VSDG_00283 (A0A423WQR0)
